EMBL GEMs Microbacterium sediminis YLB 01: Murein Biosynthesis
Organism: Microbacterium sediminis YLB 01
3 reactions and 3 genes.
The model file names no subsystems; reactions are grouped by the subsystem or pathway that their identifiers have in BiGG, VMH, KEGG or MetaCyc, so a group may be only a fragment of its pathway.

- H2O + Two linked disacharide pentapeptide and tripeptide murein units (uncrosslinked, middle of chain) → D-Alanine + Two linked disacharide tetrapeptide and tripeptide murein units (uncrosslinked, middle of chain) in the periplasm. Murein D,D-carboxypeptidase (murein5p3p) (periplasm) (EC 3.4.16.4), no gene assigned.
- 2 Undecaprenyl-diphospho-N-acetylmuramoyl-(N-acetylglucosamine)-L-ala-D-glu-meso-2,6-diaminopimeloyl-D-ala-D-ala [cytosol] → 2 H+ [cytosol] + 2 Undecaprenyl diphosphate [cytosol] + Two linked disacharide pentapeptide murein units (uncrosslinked, middle of chain) [periplasm]. Murein polymerizing transglycosylase, encoded by WP_067026324.1 or WP_067027295.1.
- Two linked disacharide pentapeptide murein units (uncrosslinked, middle of chain) → D-Alanyl-D-alanine + Two disacharide linked murein units, pentapeptide corsslinked tripeptide (A2pm->A2pm) (middle of chain) in the periplasm. Murein crosslinking transpeptidase 1B:(A2pm->A2pm) (periplasm), encoded by WP_067028158.1.